Tyrosine metabolism - Ruegeria sp. THAF33
KEGG pathway rut00350
Organism: Ruegeria sp. THAF33 (Prokaryotes > Bacteria > Alphaproteobacteria > Ruegeria)
Projected from a reference pathway through KEGG orthologs, so not all of it need apply to this organism.
Class: Metabolism > Amino acid metabolism

## Tyrosine degradation, tyrosine => homogentisate (module M00044, partly present)
(1) L-Tyrosine <=> 3-(4-Hydroxyphenyl)pyruvate. L-Tyrosine + 2-Oxoglutarate <=> 3-(4-Hydroxyphenyl)pyruvate + L-Glutamate (R00734, EC 2.6.1.1, 2.6.1.9). Catalysed by aspartate aminotransferase: aspC4 (FIU92_18280), FIU92_10465; aspartate aminotransferase: tyrB (FIU92_17015); histidinol-phosphate aminotransferase: hisC1 (FIU92_03850), hisC3 (FIU92_20625), hisC2 (FIU92_13200).
(2) 3-(4-Hydroxyphenyl)pyruvate => Homogentisate. 3-(4-Hydroxyphenyl)pyruvate + Oxygen <=> Homogentisate + CO2 (R02521, EC 1.13.11.27). Catalysed by 4-hydroxyphenylpyruvate dioxygenase: hpd (FIU92_05980).
(3) Homogentisate => 4-Maleylacetoacetate. Homogentisate + Oxygen <=> 4-Maleylacetoacetate (R02519, EC 1.13.11.5). Catalysed by homogentisate 1,2-dioxygenase: hmgA (FIU92_02320).
(4) 4-Maleylacetoacetate <=> 4-Fumarylacetoacetate (R03181, EC 5.2.1.2). Catalysed by maleylacetoacetate isomerase: nagL (FIU92_02290).
(5) 4-Fumarylacetoacetate => Acetoacetate + Fumarate. Acetoacetate + Fumarate <=> 4-Fumarylacetoacetate + H2O (R01364, EC 3.7.1.2). Catalysed by fumarylacetoacetase: FIU92_02310.

## Homoprotocatechuate degradation, homoprotocatechuate => 2-oxohept-3-enedioate (module M00533, partly present)
(1) 3,4-Dihydroxyphenylacetate <=> 2-Hydroxy-5-carboxymethylmuconate semialdehyde. 3,4-Dihydroxyphenylacetate + Oxygen <=> 2-Hydroxy-5-carboxymethylmuconate semialdehyde (R03303, EC 1.13.11.15). Catalysed by 3,4-dihydroxyphenylacetate 2,3-dioxygenase: hpcB (FIU92_20815).
(2) 2-Hydroxy-5-carboxymethylmuconate semialdehyde <=> 5-Carboxymethyl-2-hydroxymuconate. 2-Hydroxy-5-carboxymethylmuconate semialdehyde + NAD+ + H2O <=> 5-Carboxymethyl-2-hydroxymuconate + NADH + H+ (R04418, EC 1.2.1.60). Catalysed by 5-carboxymethyl-2-hydroxymuconic-semialdehyde dehydrogenase: amnC (FIU92_20820).
(3) 5-Carboxymethyl-2-hydroxymuconate <=> 5-Carboxy-2-oxohept-3-enedioate (R04379, EC 5.3.3.10). Catalysed by 5-carboxymethyl-2-hydroxymuconate isomerase: hpcD (FIU92_20825).
(4) 5-Carboxy-2-oxohept-3-enedioate => 2-Hydroxyhepta-2,4-dienedioate. Reaction R04380. No gene is listed for this step.
(5) 2-Hydroxyhepta-2,4-dienedioate <=> 2-Oxohept-3-enedioate. Reaction R04134. No gene is listed for this step.

## Further reactions
  3,4-Dihydroxy-L-phenylalanine => Dopamine. 3,4-Dihydroxy-L-phenylalanine <=> Dopamine + CO2 (R02080, EC 4.1.1.28). Catalysed by aromatic-L-amino-acid/L-tryptophan decarboxylase: ddc (FIU92_20810).
  L-Tyrosine => Tyramine. L-Tyrosine <=> Tyramine + CO2 (R00736, EC 4.1.1.28). Catalysed by aromatic-L-amino-acid/L-tryptophan decarboxylase: ddc.
  Tyramine => 4-Hydroxyphenylacetaldehyde. Tyramine + H2O + Oxygen <=> 4-Hydroxyphenylacetaldehyde + Ammonia + Hydrogen peroxide (R02382, EC 1.4.3.4). Catalysed by monoamine oxidase: puo (FIU92_10540).
  3-Fumarylpyruvate => Pyruvate + Fumarate. 3-Fumarylpyruvate + H2O <=> Fumarate + Pyruvate (R01085, EC 3.7.1.20). Catalysed by fumarylpyruvate hydrolase: nagK (FIU92_16030).
  2-Hydroxyhepta-2,4-dienedioate => 2,4-Dihydroxyhept-2-enedioate. 2-Hydroxyhepta-2,4-dienedioate + H2O <=> 2,4-Dihydroxyhept-2-enedioate (R06897, EC 4.2.1.-). Catalysed by 2-oxo-hept-3-ene-1,7-dioate hydratase: tesE (FIU92_20800).
  2,4-Dihydroxyhept-2-enedioate => Succinate semialdehyde. Succinate semialdehyde + Pyruvate <=> 2,4-Dihydroxyhept-2-enedioate (R01647, EC 4.1.2.52). Catalysed by 4-hydroxy-2-oxoheptanedioate aldolase: hpcH1 (FIU92_16045), hpcH2 (FIU92_20795).
  Succinate semialdehyde => Succinate. Succinate semialdehyde + NAD+ + H2O <=> Succinate + NADH + H+ (R00713, EC 1.2.1.16). Catalysed by succinate-semialdehyde dehydrogenase / glutarate-semialdehyde dehydrogenase: araE1 (FIU92_19495), davD (FIU92_17150), araE2 (FIU92_22400).
  Succinate semialdehyde => Succinate. Succinate semialdehyde + NADP+ + H2O <=> Succinate + NADPH + H+ (R00714, EC 1.2.1.16, 1.2.1.79). Catalysed by succinate-semialdehyde dehydrogenase / glutarate-semialdehyde dehydrogenase: araE1, davD, araE2.
  2-Oxohept-3-enedioate => 2,4-Dihydroxyhept-2-enedioate. 2-Oxohept-3-enedioate + H2O <=> 2,4-Dihydroxyhept-2-enedioate (R04132, EC 4.2.1.-). Catalysed by 2-oxo-hept-3-ene-1,7-dioate hydratase: tesE.
  Dopamine => 3,4-Dihydroxyphenylacetaldehyde. Dopamine + H2O + Oxygen <=> 3,4-Dihydroxyphenylacetaldehyde + Ammonia + Hydrogen peroxide (R04300, EC 1.4.3.4). Catalysed by monoamine oxidase: puo.
  3-Methoxytyramine => 3-Methoxy-4-hydroxyphenylacetaldehyde. 3-Methoxytyramine + H2O + Oxygen <=> 3-Methoxy-4-hydroxyphenylacetaldehyde + Hydrogen peroxide + Ammonia (R04890, EC 1.4.3.4). Catalysed by monoamine oxidase: puo.
  L-Noradrenaline => 3,4-Dihydroxymandelaldehyde. L-Noradrenaline + H2O + Oxygen <=> 3,4-Dihydroxymandelaldehyde + Ammonia + Hydrogen peroxide (R02532, EC 1.4.3.4). Catalysed by monoamine oxidase: puo.
  L-Normetanephrine => 3-Methoxy-4-hydroxyphenylglycolaldehyde. L-Normetanephrine + H2O + Oxygen <=> 3-Methoxy-4-hydroxyphenylglycolaldehyde + Ammonia + Hydrogen peroxide (R04893, EC 1.4.3.4). Catalysed by monoamine oxidase: puo.
  L-Adrenaline => 3,4-Dihydroxymandelaldehyde. L-Adrenaline + H2O + Oxygen <=> 3,4-Dihydroxymandelaldehyde + Methylamine + Hydrogen peroxide (R02919, EC 1.4.3.4). Catalysed by monoamine oxidase: puo.
  L-Metanephrine => 3-Methoxy-4-hydroxyphenylglycolaldehyde. L-Metanephrine + H2O + Oxygen <=> 3-Methoxy-4-hydroxyphenylglycolaldehyde + Hydrogen peroxide + Methylamine (R04894, EC 1.4.3.4). Catalysed by monoamine oxidase: puo.
  3,4-Dihydroxyphenylethyleneglycol <=> 3,4-Dihydroxymandelaldehyde. 3,4-Dihydroxyphenylethyleneglycol + NAD+ <=> 3,4-Dihydroxymandelaldehyde + NADH + H+ (R04880, EC 1.1.1.1). Catalysed by S-(hydroxymethyl)glutathione dehydrogenase / alcohol dehydrogenase: flhA1 (FIU92_15720); alcohol dehydrogenase, propanol-preferring: adh (FIU92_13490).
